One subsystem of Path2Models BMID000000140511, a genome-scale metabolic model of Taeniopygia guttata: 6 reactions and 9 genes.
The model assigns no subsystems; reactions are grouped by the KEGG pathway of their KEGG reaction, so a group may be only a fragment of its pathway. Arrows are two-way because the pipeline did not curate directions.

reaction | equation | compartment | EC | gene rule | PMID
Hydroquinone:oxygen oxidoreductase | 2 H2O + 2 1,4-benzoquinone ⇌ 2 hydroquinone + dioxygen | intracellular | 1.14.18.1 | TYR | -
FAD nucleotidohydrolase | H2O + FAD ⇌ 2 H(+) + AMP + flavin mononucleotide | intracellular | 3.6.1.18, 3.6.1.9 | ENPP3 or ENPP1 | -
ATP:FMN adenylyltransferase | H(+) + ATP + flavin mononucleotide ⇌ diphosphate(3-) + FAD | intracellular | 2.7.7.2 | FLAD1 | -
riboflavin-5-phosphate phosphohydrolase (acid optimum) | H2O + flavin mononucleotide ⇌ riboflavin + phosphate | intracellular | 3.1.3.-, 3.1.3.2 | LOC100219651 or ACP6 or ACP1 or LOC100229225 | -
ATP:riboflavin 5'-phosphotransferase | H(+) + flavin mononucleotide + ADP ⇌ riboflavin + ATP | intracellular | 2.7.1.26 | RFK | -
CTP:riboflavin 5'-phosphotransferase | H(+) + CDP + flavin mononucleotide ⇌ riboflavin + CTP(3-) | intracellular | 2.7.1.161 | RFK | -

Subsystem: Riboflavin metabolism